Pathway: Alanine, aspartate and glutamate metabolism - Campylobacter sputorum
KEGG pathway cspf00250
Organism: Campylobacter sputorum (Prokaryotes > Bacteria > Campylobacterota > Campylobacter)
The steps and any description are KEGG's general ones. This genome's genes are matched to them by orthology.
Class: Metabolism > Amino acid metabolism

Reactions:
- L-Glutamate <=> Ammonia + 2-Oxoglutarate. L-Glutamate + NADP+ + H2O <=> 2-Oxoglutarate + Ammonia + NADPH + H+ (R00248, EC 1.4.1.4). Catalysed by glutamate dehydrogenase (NADP+): gdhA (CSF_0240).
- L-Glutamate => L-Glutamine. ATP + L-Glutamate + Ammonia <=> ADP + Orthophosphate + L-Glutamine (R00253, EC 6.3.1.2). Catalysed by glutamine synthetase: glnA (CSF_1276).
- L-Glutamine => Ammonia + L-Glutamate. L-Glutamine + H2O <=> L-Glutamate + Ammonia (R00256, EC 3.5.1.2, 6.3.5.5). Catalysed by carbamoyl-phosphate synthase large subunit: carB (CSF_0415); carbamoyl-phosphate synthase small subunit: carA (CSF_0126); phosphoribosylformylglycinamidine synthase subunit PurQ / glutaminase: purQ (CSF_0666).
- L-Glutamine => Carbamoyl phosphate. 2 ATP + L-Glutamine + HCO3- + H2O <=> 2 ADP + Orthophosphate + L-Glutamate + Carbamoyl phosphate (R00575, EC 6.3.5.5). Catalysed by carbamoyl-phosphate synthase large subunit: carB; carbamoyl-phosphate synthase small subunit: carA.
- 2-Oxoglutaramate => 2-Oxoglutarate. 2-Oxoglutaramate + H2O <=> 2-Oxoglutarate + Ammonia (R00269, EC 3.5.1.3). Catalysed by omega-amidase: CSF_0678.
- L-Glutamine => D-Glucosamine 6-phosphate. L-Glutamine + D-Fructose 6-phosphate <=> L-Glutamate + D-Glucosamine 6-phosphate (R00768, EC 2.6.1.16). Catalysed by glutamine---fructose-6-phosphate transaminase (isomerizing): glmS (CSF_0596).
- L-Glutamine => 5-Phosphoribosylamine. 5-Phosphoribosylamine + Diphosphate + L-Glutamate <=> L-Glutamine + 5-Phospho-alpha-D-ribose 1-diphosphate + H2O (R01072, EC 2.4.2.14). Catalysed by amidophosphoribosyltransferase: purF (CSF_1423).
- (S)-1-Pyrroline-5-carboxylate <=> L-Glutamate. (S)-1-Pyrroline-5-carboxylate + NAD+ + 2 H2O <=> L-Glutamate + NADH + H+ (R00707, EC 1.2.1.88). Catalysed by RHH-type transcriptional regulator, proline utilization regulon repressor / proline dehydrogenase / delta 1-pyrroline-5-carboxylate dehydrogenase: putA (CSF_0576).
- (S)-1-Pyrroline-5-carboxylate <=> L-Glutamate. (S)-1-Pyrroline-5-carboxylate + NADP+ + 2 H2O <=> L-Glutamate + NADPH + H+ (R00708, EC 1.2.1.88). Catalysed by RHH-type transcriptional regulator, proline utilization regulon repressor / proline dehydrogenase / delta 1-pyrroline-5-carboxylate dehydrogenase: putA.
- 2-Oxosuccinamate => Oxaloacetate. 2-Oxosuccinamate + H2O <=> Oxaloacetate + Ammonia (R00348, EC 3.5.1.3). Catalysed by omega-amidase: CSF_0678.
- L-Aspartate <=> Oxaloacetate. L-Aspartate + 2-Oxoglutarate <=> Oxaloacetate + L-Glutamate (R00355, EC 2.6.1.1). Catalysed by aspartate aminotransferase: aspB (CSF_1139).
- L-Asparagine => L-Aspartate. L-Asparagine + H2O <=> L-Aspartate + Ammonia (R00485, EC 3.5.1.1). Catalysed by L-asparaginase: ansB1 (CSF_0583), ansB2 (CSF_1611).
- L-Aspartate => Fumarate. L-Aspartate <=> Fumarate + Ammonia (R00490, EC 4.3.1.1). Catalysed by aspartate ammonia-lyase: aspA (CSF_1601).
- L-Aspartate <=> D-Aspartate (R00491, EC 5.1.1.13). Catalysed by aspartate racemase: CSF_0846, CSF_1603.
- L-Aspartate => N6-(1,2-Dicarboxyethyl)-AMP. GTP + IMP + L-Aspartate <=> GDP + Orthophosphate + N6-(1,2-Dicarboxyethyl)-AMP (R01135, EC 6.3.4.4). Catalysed by adenylosuccinate synthase: purA (CSF_0132).
- N6-(1,2-Dicarboxyethyl)-AMP => Fumarate. N6-(1,2-Dicarboxyethyl)-AMP <=> Fumarate + AMP (R01083, EC 4.3.2.2). Catalysed by adenylosuccinate lyase: purB (CSF_1660).
- L-Aspartate => N-Carbamoyl-L-aspartate. Carbamoyl phosphate + L-Aspartate <=> Orthophosphate + N-Carbamoyl-L-aspartate (R01397, EC 2.1.3.2). Catalysed by aspartate carbamoyltransferase catalytic subunit: pyrB (CSF_1615).
- L-Aspartate => N-(L-Arginino)succinate. ATP + L-Citrulline + L-Aspartate <=> AMP + Diphosphate + N-(L-Arginino)succinate (R01954, EC 6.3.4.5). Catalysed by argininosuccinate synthase: argG (CSF_0960).
- N-(L-Arginino)succinate => Fumarate. N-(L-Arginino)succinate <=> Fumarate + L-Arginine (R01086, EC 4.3.2.1). Catalysed by argininosuccinate lyase: argH (CSF_0225).

Compounds on the reference map, across all species:
Ammonia; Pyruvate; L-Glutamate; 2-Oxoglutarate; Oxaloacetate; L-Alanine; Succinate; L-Aspartate; L-Glutamine; Fumarate; L-Asparagine; Citrate; Carbamoyl phosphate; Succinate semialdehyde; 4-Aminobutanoate; D-Glucosamine 6-phosphate; D-Aspartate; N-Carbamoyl-L-aspartate; 2-Oxoglutaramate; N-Acetyl-L-aspartate; 2-Oxosuccinamate; 5-Phosphoribosylamine; N-(L-Arginino)succinate; N6-(1,2-Dicarboxyethyl)-AMP; (S)-1-Pyrroline-5-carboxylate; N-Acetylaspartylglutamate; beta-Citryl-L-glutamate; N-Acetylaspartylglutamylglutamate

Related pathways:
- Glycolysis / Gluconeogenesis; Citrate cycle (TCA cycle); Arginine biosynthesis; Purine metabolism; Pyrimidine metabolism; Glycine, serine and threonine metabolism; Monobactam biosynthesis; Lysine biosynthesis; Arginine and proline metabolism; Histidine metabolism; beta-Alanine metabolism; Cyanoamino acid metabolism; D-Amino acid metabolism; Glutathione metabolism; Amino sugar and nucleotide sugar metabolism; Pyruvate metabolism; Glyoxylate and dicarboxylate metabolism; Butanoate metabolism; C5-Branched dibasic acid metabolism; Nicotinate and nicotinamide metabolism; Pantothenate and CoA biosynthesis; Porphyrin metabolism; Nitrogen metabolism
